Pathway: Base excision repair - Aliarcobacter skirrowii
KEGG pathway ask03410
Organism: Aliarcobacter skirrowii (Prokaryotes > Bacteria > Campylobacterota > Aliarcobacter)
The steps and any description are KEGG's general ones. This genome's genes are matched to them by orthology.
Class: Genetic Information Processing > Replication and repair

Base excision repair (BER) is the predominant DNA damage repair pathway for the processing of small base lesions, derived from oxidation and alkylation damages. BER is normally defined as DNA repair initiated by lesion-specific DNA glycosylases and completed by either of the two sub-pathways: short-patch BER where only one nucleotide is replaced and long-patch BER where 2-13 nucleotides are replaced. Each sub-pathway of BER relies on the formation of protein complexes that assemble at the site of the DNA lesion and facilitate repair in a coordinated fashion. This process of complex formation appears to provide an increase in specificity and efficiency to the BER pathway, thereby facilitating the maintenance of genome integrity by preventing the accumulation of highly toxic repair intermediates.

Genes:
* nth (EI285_06355): endonuclease III [K10773; EC 3.2.2.-, 4.2.99.18]
* EI285_09520: uracil-DNA glycosylase [K03648; EC 3.2.2.27]
* EI285_03175: uracil-DNA glycosylase [K21929; EC 3.2.2.27]
* xth (EI285_04315): exodeoxyribonuclease III [K01142; EC 3.1.11.2]
* EI285_09245: deoxyribonuclease IV [K01151; EC 3.1.21.2]
* recJ (EI285_00625): single-stranded-DNA-specific exonuclease RecJ [K07462; EC 3.1.-.-]
* ligA (EI285_03475): NAD-dependent DNA ligase LigA [K01972; EC 6.5.1.2]
